Proline biosynthesis in Ferroglobus placidus DSM 10642

Genome GCF_000025505.1 (Euryarchaeota); 2 of 4 orthologous groups present.

- ProC, Pyrroline-5-carboxylate reductase (COG0345; EC 1.5.1.2): FERP_RS09390 (WP_012966351.1, 231 aa)
- OCDMu, Ornithine cyclodeaminase (COG2423; EC 4.3.1.12): FERP_RS09930 (WP_012966453.1, 318 aa)
Not found in this genome: ProB (COG0263), ProA (COG0014)
